Organism: Nocardia coubleae. Proteins placed by automatic annotation (unreviewed entries).

Member: aconitate hydratase (EC 4.2.1.3); 2-methylisocitrate dehydratase (EC 4.2.1.99). Genes: acnA (HGA10_21500, A0A846WB93)
  citrate = D-threo-isocitrate [RHEA:10336]
  (2S,3R)-3-hydroxybutane-1,2,3-tricarboxylate = 2-methyl-cis-aconitate + H2O [RHEA:17941]
Member: 2-methylisocitrate dehydratase (EC 4.2.1.99). Genes: leuC (HGA10_29465, A0A846WE40)
  (2S,3R)-3-hydroxybutane-1,2,3-tricarboxylate = 2-methyl-cis-aconitate + H2O [RHEA:17941]

Pathway: propanoate degradation (organic acid metabolism) in Nocardia coubleae.
